Organism: Miscanthus sinensis
Source: MapMan bin assignment (PLAZA 5.0)

Genes assigned to this bin (2):
- Misin16G214300
- Misin17G216100

MapMan bin: Amino acid metabolism > degradation > proline > delta-1-pyrroline-5-carboxylate dehydrogenase
Identifier: 4.2.3.2
Parent bin: Amino acid metabolism > degradation > proline
